Organism: Mobiluncus holmesii ATCC 35242. Proteins placed by automatic annotation (unreviewed entries).

Sub-pathway: dimethylallyl diphosphate from (2E)-4-hydroxy-3-methylbutenyl diphosphate
Step 1 of 1: 4-hydroxy-3-methylbut-2-enyl diphosphate reductase (EC 1.17.7.4). Genes: ispH (HMPREF0576_1510, E6M5C0)
  dimethylallyl diphosphate + 2 oxidized [2Fe-2S]-[ferredoxin] + H2O = (2E)-4-hydroxy-3-methylbut-2-enyl diphosphate + 2 reduced [2Fe-2S]-[ferredoxin] + 2 H(+) [RHEA:24825]
  isopentenyl diphosphate + 2 oxidized [2Fe-2S]-[ferredoxin] + H2O = (2E)-4-hydroxy-3-methylbut-2-enyl diphosphate + 2 reduced [2Fe-2S]-[ferredoxin] + 2 H(+) [RHEA:24488]

Pathway: dimethylallyl diphosphate biosynthesis (isoprenoid biosynthesis) in Mobiluncus holmesii ATCC 35242.
